A KEGG organism pathway
Organism: Paenarthrobacter ureafaciens (Prokaryotes > Bacteria > Actinomycetota > Paenarthrobacter)
Derived from the reference map by orthology, which does not show that the pathway is active here.

## Genes
- FV140_12690: DNA mismatch repair protein MutS [K03555]
- FV140_13125: ATP-dependent helicase [K03657; EC 5.6.2.4]
- FV140_15030: ATP-dependent helicase [K03657; EC 5.6.2.4]
- FV140_15465: exodeoxyribonuclease VII large subunit [K03601; EC 3.1.11.6]
- FV140_15470: exodeoxyribonuclease VII small subunit [K03602; EC 3.1.11.6]
- FV140_13330: phosphoesterase [K07462; EC 3.1.-.-]
- FV140_01555: single-stranded DNA-binding protein [K03111]
- FV140_12110: single-stranded DNA-binding protein [K03111]
- FV140_13470: single-stranded DNA-binding protein [K03111]
- FV140_21715: single-stranded DNA-binding protein [K03111]
- dnaE (FV140_08510): DNA polymerase III subunit alpha [K02337; EC 2.7.7.7]
- FV140_00010: DNA polymerase III subunit beta [K02338; EC 2.7.7.7]
- FV140_03190: DNA polymerase III subunit gamma and tau [K02343; EC 2.7.7.7]
- holA (FV140_11360): DNA polymerase III subunit delta [K02340; EC 2.7.7.7]
- FV140_04525: DNA polymerase III subunit delta' [K02341; EC 2.7.7.7]
- FV140_04115: DNA polymerase III [K02342; EC 2.7.7.7]
- FV140_14060: exonuclease [K02342; EC 2.7.7.7]
- FV140_15045: 3'-5' exonuclease [K02342; EC 2.7.7.7]
- ligA (FV140_07070): NAD-dependent DNA ligase LigA [K01972; EC 6.5.1.2]

This pathway is Mismatch repair - Paenarthrobacter ureafaciens.
KEGG pathway pue03430
Class: Genetic Information Processing > Replication and repair
